A KEGG organism pathway
Organism: Mycobacterium tuberculosis H37Rv (Prokaryotes > Bacteria > Actinomycetota > Mycobacterium)
The steps and any description are KEGG's general ones. This genome's genes are matched to them by orthology.

Genes:
  RVBD_2115c: mycobacterial proteasome ATPase Mpa [K13527]
  RVBD_2109c: proteasome alpha subunit PrcA [K03432; EC 3.4.25.1]
  RVBD_2110c: proteasome beta subunit PrcB [K03433; EC 3.4.25.1]

Name of this pathway: Proteasome - Mycobacterium tuberculosis H37Rv
KEGG pathway mtv03050
Class: Genetic Information Processing > Folding, sorting and degradation

The proteasome is a protein-destroying apparatus involved in many essential cellular functions, such as regulation of cell cycle, cell differentiation, signal transduction pathways, antigen processing for appropriate immune responses, stress signaling, inflammatory responses, and apoptosis. It is capable of degrading a variety of cellular proteins in a rapid and timely fashion and most substrate proteins are modified by ubiquitin before their degradation by the proteasome. The proteasome is a large protein complex consisting of a proteolytic core called the 20S particle and ancillary factors that regulate its activity in various ways. The most common form is the 26S proteasome containing one 20S core particle and two 19S regulatory particles that enable the proteasome to degrade ubiquitinated proteins by an ATP-dependent mechanism. Another form is the immunoproteasome containing two 11S regulatory particles, PA28 alpha and PA28 beta, which are induced by interferon gamma under the conditions of intensified immune response. Other regulatory particles include PA28 gamma and PA200. Although PA28 gamma also belongs to a family of activators of the 20S proteasome, it is localized within the nucleus and forms a homoheptamer. PA28 gamma has been implicated in the regulation of cell cycle progression and apoptosis. PA200 has been identified as a large nuclear protein that stimulates proteasomal hydrolysis of peptides.
